A KEGG organism pathway
Organism: Uruburuella testudinis (Prokaryotes > Bacteria > Betaproteobacteria > Uruburuella)
Genes are placed on KEGG's reference pathway by orthology. The organism may not use every step.
Only part of this genome's gene assignments is listed here.

Reactions
* Urea => CO2. Urea + H2O <=> CO2 + 2 Ammonia (R00131, EC 3.5.1.5). Catalysed by urease subunit alpha: ureC (LVJ83_00955); urease subunit gamma: ureA (LVJ83_00965).
* Urea => HCO3-. Urea + 2 H2O <=> HCO3- + 2 Ammonia (R13420, EC 3.5.1.5). Catalysed by urease subunit alpha: ureC; urease subunit gamma: ureA.

The pathway described above: Atrazine degradation - Uruburuella testudinis
KEGG pathway ute00791
Class: Metabolism > Xenobiotics biodegradation and metabolism
